Organism: Oricola thermophila. Proteins placed by automatic annotation (unreviewed entries).

Member: 3-deoxy-8-phosphooctulonate synthase (EC 2.5.1.55). Genes: kdsA (HTY61_06840, A0A6N1VB94)
  D-arabinose 5-phosphate + phosphoenolpyruvate + H2O = 3-deoxy-alpha-D-manno-2-octulosonate-8-phosphate + phosphate [RHEA:14053]

Pathway: lipopolysaccharide biosynthesis (bacterial outer membrane biogenesis) in Oricola thermophila.
